L-phenylalanine biosynthesis in Labedella endophytica

Class: Amino-acid biosynthesis. Proteins placed by automatic annotation (unreviewed entries).

Sub-pathway: phenylpyruvate from prephenate
Step 1 of 1: prephenate dehydratase (EC 4.2.1.51). Genes: pheA (ELQ94_10020, A0A433JUD9)
  prephenate + H(+) = 3-phenylpyruvate + CO2 + H2O [RHEA:21648]
